Organism: Vaccinium macrocarpon
Source: MapMan bin assignment (PLAZA 5.0)

Genes assigned to this bin (2):
- vmacro19155
- vmacro16738

MapMan bin: Cellular respiration > pyruvate oxidation > mitochondrial pyruvate dehydrogenase complex > component E1 heterodimer > subunit beta
Identifier: 2.2.1.1.2
Parent bin: Cellular respiration > pyruvate oxidation > mitochondrial pyruvate dehydrogenase complex > component E1 heterodimer
